Glycogen biosynthesis in Thermosipho japonicus

Class: Glycan biosynthesis. Proteins placed by automatic annotation (unreviewed entries).

Member: glucose-1-phosphate adenylyltransferase (EC 2.7.7.27). Genes: glgC (HNP65_000915, A0A841GJD3)
  alpha-D-glucose 1-phosphate + ATP + H(+) = ADP-alpha-D-glucose + diphosphate [RHEA:12120]
Member: starch synthase (EC 2.4.1.21). Genes: glgA (HNP65_001913, A0A841GIH7)
  [(1->4)-alpha-D-glucosyl](n) + ADP-alpha-D-glucose = [(1->4)-alpha-D-glucosyl](n+1) + ADP + H(+) [RHEA:18189]
